Carbohydrate-active enzymes of one genome, by CAZy family (locus or protein name [GenBank protein]).
Glycoside Hydrolases (GH) in 116 proteins; GlycosylTransferases (GT) in 68 proteins; Polysaccharide Lyases (PL) in 4 proteins; Carbohydrate Esterases (CE) in 13 proteins; Auxiliary Activitys (AA) in 5 proteins; Carbohydrate-Binding Modules (CBM) in 44 proteins

GH1
  DKB30_12620 [QNF62503.1]
  DKB30_11305 [QNF62279.1]
  DKB30_03685 [QNF60966.1]
  DKB30_12645 [QNF62508.1]
  DKB30_31515 [QNF65680.1]
GH2
  DKB30_03170 [QNF60877.1]
  DKB30_01785 [QNF60637.1]
  DKB30_00760 [QNF60455.1]
GH2+CBMnc+GH2
  DKB30_30915 [QNF65577.1]
GH3
  DKB30_03490 [QNF60935.1]
  DKB30_24855 [QNF64552.1]
  DKB30_12410 [QNF62468.1]
  DKB30_35775 [QNF66420.1]
  DKB30_28805 [QNF65229.1]
  DKB30_04330 (fragment) [QNF66634.1]
  DKB30_31490 [QNF65675.1]
  DKB30_36345 [QNF66521.1]
GH4
  DKB30_11885 [QNF62385.1]
  DKB30_35425 [QNF66356.1]
  DKB30_31850 [QNF67195.1]
GH5
  DKB30_33360 [QNF65995.1]
  DKB30_35780 [QNF66421.1]
GH6
  DKB30_12880 [QNF62545.1]
GH10
  DKB30_16250 [QNF63108.1]
GH10+CBM13
  DKB30_04305 [QNF61077.1]
GH11+CBM2
  DKB30_09770 [QNF62027.1]
GH12
  DKB30_04365 [QNF61088.1]
GH13
  DKB30_18570 [QNF63494.1]
  DKB30_09460 [QNF61975.1]
  DKB30_02580 [QNF60774.1]
  DKB30_25810 (TreS) [QNF64713.1]
  DKB30_02585 (TreS) [QNF60775.1]
  DKB30_09465 [QNF61976.1]
  DKB30_25815 [QNF67077.1]
  DKB30_33065 [QNF65942.1]
  DKB30_36240 [QNF66504.1]
  DKB30_29165 (TreY) [QNF65291.1]
GH15
  DKB30_07565 [QNF61642.1]
  DKB30_07270 [QNF61589.1]
GH16
  DKB30_01495 [QNF60586.1]
GH16+CBM13
  DKB30_34325 [QNF66161.1]
GH16+CBM6
  DKB30_31845 [QNF65734.1]
GH18
  DKB30_23625 [QNF64342.1]
  DKB30_21525 [QNF63978.1]
  DKB30_05435 [QNF61271.1]
  DKB30_28280 [QNF65141.1]
GH19
  DKB30_35650 [QNF66397.1]
GH20
  DKB30_13610 [QNF62673.1]
  DKB30_22990 [QNF67024.1]
GH23
  DKB30_16780 [QNF63195.1]
GH25
  DKB30_25935 [QNF64729.1]
  DKB30_25095 [QNF64591.1]
  DKB30_35235 [QNF67270.1]
GH26
  DKB30_21685 [QNF67000.1]
GH31
  DKB30_03665 [QNF60964.1]
  DKB30_05245 [QNF61238.1]
GH33
  DKB30_03425 [QNF60923.1]
  DKB30_31315 [QNF65644.1]
GH35
  DKB30_10615 [QNF62171.1]
GH36
  DKB30_36130 [QNF66484.1]
GH38
  DKB30_03165 [QNF60876.1]
  DKB30_33365 [QNF65996.1]
GH42
  DKB30_02210 [QNF60711.1]
GH43
  DKB30_01630 [QNF60611.1]
  DKB30_01810 [QNF60641.1]
GH43+CBM66
  DKB30_00765 [QNF60456.1]
GH43+CBM91
  DKB30_07770 [QNF61677.1]
GH46
  DKB30_08490 [QNF61810.1]
  DKB30_34845 [QNF66253.1]
GH51
  DKB30_10620 [QNF62172.1]
GH55
  DKB30_31475 [QNF65672.1]
GH64
  DKB30_01490 [QNF60585.1]
  DKB30_01510 [QNF60589.1]
  DKB30_34660 [QNF66219.1]
GH65
  DKB30_35140 [QNF66305.1]
  DKB30_34635 [QNF66214.1]
GH75
  DKB30_03280 [QNF60899.1]
GH76
  DKB30_28215 [QNF65129.1]
GH77
  DKB30_11830 (MalQ) [QNF62374.1]
GH92
  DKB30_33305 [QNF65984.1]
GH92+CBM6+CBM6+CBM6
  DKB30_30705 [QNF65542.1]
GH93+CBM13
  DKB30_01215 [QNF60535.1]
GH114
  DKB30_09250 [QNF61937.1]
  DKB30_35450 [QNF66361.1]
GH125
  DKB30_28180 [QNF65123.1]
GH154
  DKB30_34905 [QNF66262.1]
GH158+CBM32
  DKB30_31485 [QNF65674.1]
GH171
  DKB30_06895 [QNF61519.1]
GH178
  DKB30_10110 [QNF62082.1]
GH184
  DKB30_24280 [QNF64457.1]
GHnc
  DKB30_02975 [QNF60847.1]
  DKB30_01990 [QNF60671.1]
  DKB30_12160 [QNF62428.1]
  DKB30_22795 [QNF64196.1]
  DKB30_21710 [QNF64008.1]
  DKB30_08375 [QNF61790.1]
  DKB30_07420 [QNF61615.1]
  DKB30_23765 [QNF64364.1]
  DKB30_24480 [QNF64491.1]
  DKB30_32345 (fragment) [QNF65821.1]
  DKB30_28685 [QNF65206.1]
GHnc+CBM50
  DKB30_14385 [QNF62797.1]
  DKB30_33275 [QNF65978.1]
GT1
  DKB30_00385 [QNF60403.1]
  DKB30_00390 [QNF60404.1]
  DKB30_00460 [QNF60416.1]
  DKB30_00415 [QNF60408.1]
  DKB30_29210 [QNF65299.1]
  DKB30_30800 [QNF65560.1]
GT2
  DKB30_11580 [QNF62328.1]
  DKB30_15850 [QNF63045.1]
  DKB30_12870 [QNF62543.1]
  DKB30_23100 [QNF64251.1]
  DKB30_13790 [QNF62702.1]
  DKB30_11590 [QNF62330.1]
  DKB30_21695 [QNF64005.1]
  DKB30_18720 [QNF63519.1]
  DKB30_17465 [QNF63297.1]
  DKB30_13795 [QNF62703.1]
  DKB30_13800 [QNF62704.1]
  DKB30_13890 [QNF62720.1]
  DKB30_04350 [QNF61085.1]
  DKB30_11575 [QNF62327.1]
  DKB30_33915 [QNF66091.1]
  DKB30_18150 [QNF66909.1]
  DKB30_29730 [QNF65388.1]
  DKB30_29770 [QNF65393.1]
  DKB30_07030 [QNF66687.1]
  DKB30_03535 [QNF66621.1]
  DKB30_29775 [QNF65394.1]
GT4
  DKB30_10120 [QNF62084.1]
  DKB30_05345 [QNF61255.1]
  DKB30_09030 [QNF61900.1]
  DKB30_20110 [QNF63741.1]
  DKB30_24465 [QNF64489.1]
  DKB30_07280 [QNF61591.1]
  DKB30_12145 [QNF62425.1]
  DKB30_05350 [QNF61256.1]
  DKB30_12120 [QNF62423.1]
  DKB30_16445 (MshA) [QNF66875.1]
  DKB30_31755 [QNF67193.1]
  DKB30_33950 [QNF66095.1]
  DKB30_06020 [QNF66671.1]
  DKB30_33990 [QNF67245.1]
  DKB30_29750 [QNF65391.1]
  DKB30_33295 [QNF65982.1]
GT8
  DKB30_23085 (fragment) [QNF64248.1]
GT9
  DKB30_29765 (fragment) [QNF67143.1]
  DKB30_29740 [QNF67142.1]
GT20
  DKB30_15755 [QNF63027.1]
GT28
  DKB30_08790 (MurG) [QNF61860.1]
  DKB30_04020 [QNF66630.1]
GT35
  DKB30_25825 [QNF64714.1]
GT39
  DKB30_14645 [QNF62841.1]
GT51
  DKB30_19780 [QNF63692.1]
  DKB30_17985 [QNF63392.1]
  DKB30_23815 [QNF67042.1]
  DKB30_13245 [QNF66804.1]
GT81
  DKB30_15745 [QNF63026.1]
GT87
  DKB30_10225 [QNF62102.1]
GTnc
  DKB30_03210 [QNF60885.1]
  DKB30_22000 [QNF64054.1]
  DKB30_07160 [QNF61568.1]
  DKB30_03220 [QNF60887.1]
  DKB30_13885 [QNF62719.1]
  DKB30_07035 [QNF61544.1]
  DKB30_14085 [QNF62748.1]
  DKB30_32225 [QNF65799.1]
  DKB30_29745 [QNF65390.1]
PL1
  DKB30_12790 [QNF62531.1]
  DKB30_07760 [QNF61675.1]
PL8
  DKB30_26260 [QNF67081.1]
PL12
  DKB30_33965 [QNF66098.1]
CE4
  DKB30_04035 [QNF61030.1]
  DKB30_18850 [QNF63541.1]
  DKB30_33425 [QNF66008.1]
CE4+CBM2
  DKB30_09765 [QNF62026.1]
CE4+GT2
  DKB30_13695 [QNF62687.1]
  DKB30_21535 [QNF63980.1]
CE7
  DKB30_03335 [QNF60906.1]
  DKB30_03430 [QNF60924.1]
CE8
  DKB30_07755 [QNF61674.1]
CE9
  DKB30_15780 (NagA) [QNF63031.1]
CE14
  DKB30_24240 (MshB) [QNF64449.1]
  DKB30_23505 (McA) [QNF64321.1]
  DKB30_31035 [QNF65598.1]
AA10
  DKB30_07075 [QNF61551.1]
  DKB30_12850 [QNF62542.1]
  DKB30_35655 [QNF67277.1]
  DKB30_35000 [QNF66278.1]
AA10+CBM2
  DKB30_04370 [QNF61089.1]
CBM2
  DKB30_29565 [QNF65362.1]
CBM2+GH18
  DKB30_12650 [QNF62509.1]
  DKB30_25520 [QNF64663.1]
CBM2+GH6
  DKB30_31280 [QNF65639.1]
CBM6
  DKB30_31390 [QNF65658.1]
CBM12
  DKB30_34155 [QNF66132.1]
CBM12+GH19
  DKB30_02930 [QNF60838.1]
CBM13
  DKB30_10810 [QNF62201.1]
CBM16+GH18
  DKB30_26865 [QNF64899.1]
CBM32+CBM32
  DKB30_33760 [QNF66063.1]
CBM32+CBM32+CBM32+GH87
  DKB30_33090 [QNF65947.1]
CBM32+CBM32+GH87
  DKB30_03465 [QNF60930.1]
CBM32+GH92+CBMnc
  DKB30_28715 [QNF65211.1]
CBM35
  DKB30_15790 [QNF63033.1]
  DKB30_11840 [QNF62376.1]
  DKB30_35550 [QNF66380.1]
CBM48+GH13
  DKB30_02565 (GlgX) [QNF60771.1]
  DKB30_02595 [QNF60777.1]
  DKB30_29170 (GlgX) [QNF65292.1]
  DKB30_29150 (TreZ) [QNF65288.1]
  DKB30_25890 (GlgX) [QNF67079.1]
CBM50
  DKB30_15995 [QNF63069.1]
  DKB30_32305 [QNF65813.1]
CBMnc
  DKB30_15940 [QNF63060.1]
  DKB30_00875 [QNF60474.1]
  DKB30_21155 [QNF63915.1]
  DKB30_15945 [QNF63061.1]
  DKB30_15935 [QNF63059.1]
  DKB30_34435 [QNF66181.1]

The entry described above is Streptomyces sp. Ae707_A7.